# Cyanoamino acid metabolism - Porphyromonas asaccharolytica
KEGG pathway pah00460
Organism: Porphyromonas asaccharolytica (Prokaryotes > Bacteria > Bacteroidota > Porphyromonas)
Derived from the reference map by orthology, which does not show that the pathway is active here.
Class: Metabolism > Metabolism of other amino acids

Reactions
* L-Asparagine => L-Aspartate. L-Asparagine + H2O <=> L-Aspartate + Ammonia (R00485, EC 3.5.1.1). Catalysed by L-asparaginase: Poras_0595.
* Glycine <=> L-Serine. 5,10-Methylenetetrahydrofolate + Glycine + H2O <=> Tetrahydrofolate + L-Serine (R00945, EC 2.1.2.1). Catalysed by glycine hydroxymethyltransferase: Poras_1721.
